# Tyrosine Biosynthesis (PW400695)

Organism: Bacteroides nordii CL02T12C05
Category: Metabolic
Propagated by homology from PW000806

## Summary
Tyrosine is one of the amino acid used in protein synthesis. The tyrosine biosynthesis pathways is connected with the chorismate biosynthesis pathway. Chorismate biosynthesis produce the chorismate, which can further be converted to prephenate by T-protein. Combined with cofactor, NAD, prephenate has been further converted to 4-Hydroxyphenylpyruvic acid by T-protein with generated NADH and carbon dioxide. Tyrosine aminotransferase catalyzes 4-Hydroxyphenylpyruvic acid to tyrosine, and also converts glutamic acid to oxoglutaric acid. Tyrosine will be further catalyzed into various molecules such as 2-iminoacetate, p-Cresol, 5'Deoxyadenosine and L-Methionine; or it will be exported from cell via the lysine exporter.

## Proteins
Aminotransferase

## Genes in the diagram
HMPREF1068_03664, HMPREF1068_03626, dapL, HMPREF1068_02757, HMPREF1068_03592

## Compounds and other labels in the diagram
2-iminoacetate; 4-Hydroxyphenylpyruvic acid; 5'-Deoxyadenosine; Carbon dioxide; Chorismate; Hydrogen Ion; L-Glutamic acid; L-Methionine; L-Tyrosine; NAD; NADH; NADP; NADPH; O-Phosphotyrosine; Oxoglutaric acid; p-Cresol; Phosphate; Prephenate; Protein; S-Adenosylmethionine; Thiazole; Water